Photosynthesis > photophosphorylation > ATP synthase complex > peripheral CF1 subcomplex > subunit gamma
Lotus japonicus, MapMan bin assignment (PLAZA 5.0)

Identifier: 1.1.9.2.3
Parent bin: Photosynthesis > photophosphorylation > ATP synthase complex > peripheral CF1 subcomplex

Genes assigned to this bin (3):
- Lj6g0002508
- Lj1g0002081
- Lj6g0003698
